Carbohydrate-active enzymes of one genome, by CAZy family (locus or protein name [GenBank protein]).
Glycoside Hydrolases (GH) in 37 proteins; GlycosylTransferases (GT) in 22 proteins; Polysaccharide Lyases (PL) in 4 proteins; Carbohydrate Esterases (CE) in 3 proteins; Carbohydrate-Binding Modules (CBM) in 8 proteins

GH1 (3): G7061_02690 [QIK85584.1]; G7061_00900 [QIK85256.1]; G7061_07265 (AscB) [QIK86418.1]
GH2 (1): G7061_06155 [QIK86216.1]
GH3 (1): G7061_02685 [QIK85583.1]
GH4 (3): G7061_07990 [QIK86550.1]; G7061_02700 [QIK85586.1]; G7061_08150 [QIK87131.1]
GH13 (4): G7061_01390 [QIK85350.1]; G7061_02825 [QIK85610.1]; G7061_10410 [QIK86999.1]; G7061_10435 [QIK87003.1]
GH18 (1): G7061_09180 [QIK86773.1]
GH20 (1): G7061_00845 [QIK85245.1]
GH30 (1): G7061_02675 [QIK87085.1]
GH31+CBM32 (1): G7061_04955 [QIK85989.1]
GH32 (1): G7061_09975 [QIK86924.1]
GH38 (1): G7061_00895 [QIK85255.1]
GH73 (2): G7061_02580 [QIK85564.1]; G7061_07250 [QIK86416.1]
GH77 (1): G7061_10395 (MalQ) [QIK86996.1]
GH85+CBM32 (1): G7061_09595 [QIK86852.1]
GH88 (2): G7061_01790 [QIK85424.1]; G7061_00540 [QIK85189.1]
GH92 (1): G7061_00880 [QIK85252.1]
GH101 (1): G7061_05365 [QIK86066.1]
GH112 (2): G7061_02605 (GnpA) [QIK85569.1]; G7061_02625 (GnpA) [QIK85573.1]
GH123 (1): G7061_08085 [QIK86567.1]
GH125 (1): G7061_00890 [QIK85254.1]
GH136 (1): G7061_00570 [QIK85194.1]
GH170 (2): G7061_05045 [QIK86004.1]; G7061_03730 [QIK85775.1]
GT2 (6): G7061_06065 [QIK86198.1]; G7061_06055 [QIK86196.1]; G7061_04305 [QIK85875.1]; G7061_09690 [QIK86870.1]; G7061_09630 [QIK86859.1]; G7061_09700 [QIK86872.1]
GT4 (7): G7061_07375 [QIK86439.1]; G7061_06070 [QIK86199.1]; G7061_06045 [QIK86194.1]; G7061_06090 [QIK86203.1]; G7061_09640 [QIK86861.1]; G7061_10660 [QIK87046.1]; G7061_09635 [QIK86860.1]
GT5 (1): G7061_10060 (GlgA) [QIK86941.1]
GT26 (1): G7061_06105 [QIK86206.1]
GT28 (1): G7061_05845 (MurG) [QIK86157.1]
GT35 (1): G7061_10400 [QIK86997.1]
GT51 (2): G7061_07135 [QIK86396.1]; G7061_07210 [QIK86409.1]
GT119 (2): G7061_00815 [QIK85239.1]; G7061_07435 [QIK86450.1]
GT121 (1): G7061_03000 [QIK85643.1]
PL8 (2): G7061_01760 [QIK85418.1]; G7061_04460 [QIK85904.1]
PL12 (2): G7061_01810 (fragment) [QIK85428.1]; G7061_00545 [QIK85190.1]
CE4 (1): G7061_01320 [QIK85336.1]
CE7 (1): G7061_02695 (fragment) [QIK85585.1]
CE9 (1): G7061_03370 (NagA) [QIK85709.1]
CBM32+GH85 (1): G7061_09045 [QIK86749.1]
CBM48+GH13 (3): G7061_01710 [QIK85408.1]; G7061_10430 (fragment) [QIK87002.1]; G7061_10065 (GlgB) [QIK86942.1]
CBM50 (2): G7061_00010 [QIK85091.1]; G7061_00005 [QIK87061.1]

Name of this entry: Erysipelothrix sp. HDW6B.